Fatty acid metabolism in Bursaphelenchus xylophilus

Class: Lipid metabolism. Proteins placed by automatic annotation (unreviewed entries).

Other members. Genes: BXYJ_LOCUS1585 (A0A7I8XIY4)
